Organism: Oropetium thomaeum
Source: MapMan bin assignment (PLAZA 5.0)

Genes assigned to this bin (1):
- Ot_Chr5_g05193

MapMan bin: Phytohormone action > abscisic acid > perception and signalling > signal transducer (KEG)
Identifier: 11.1.2.4
Parent bin: Phytohormone action > abscisic acid > perception and signalling
